Organism: Ovis aries

Receptors in cell-cell communication lists:
1. KREMEN1: listed by ConnectomeDB2025; inferred from the human pair; PMID 29925589
2. KREMEN2: listed by ConnectomeDB2025; inferred from the human pair; PMID 12527209
3. LRP6: listed by ConnectomeDB2025; inferred from the human pair; PMID 29925589

Ligand: ENSOARG00020025659